Protoporphyrin-IX biosynthesis in Chryseobacterium oncorhynchi

Class: Porphyrin-containing compound metabolism. Proteins placed by automatic annotation (unreviewed entries).

Sub-pathway: 5-aminolevulinate from L-glutamyl-tRNA(Glu)
Step 1 of 2: glutamyl-tRNA reductase (EC 1.2.1.70). Genes: hemA (C1638_011740, A0A316WSV7)
  (S)-4-amino-5-oxopentanoate + tRNA(Glu) + NADP(+) = L-glutamyl-tRNA(Glu) + NADPH + H(+) [RHEA:12344]
Step 2 of 2: glutamate-1-semialdehyde 2,1-aminomutase (EC 5.4.3.8). Genes: hemL (C1638_005245, A0A316X2B1)
  (S)-4-amino-5-oxopentanoate = 5-aminolevulinate [RHEA:14265]

Sub-pathway: coproporphyrinogen-III from 5-aminolevulinate
Step 1 of 4: porphobilinogen synthase (EC 4.2.1.24). Genes: C1638_019115 (A0A316WJR0)
  2 5-aminolevulinate = porphobilinogen + 2 H2O + H(+) [RHEA:24064]
Step 4 of 4: uroporphyrinogen decarboxylase (EC 4.1.1.37). Genes: hemE (C1638_011725, A0A316WSW6)
  uroporphyrinogen III + 4 H(+) = coproporphyrinogen III + 4 CO2 [RHEA:19865]

Sub-pathway: protoporphyrinogen-IX from coproporphyrinogen-III (AdoMet route)
Step 1 of 1: coproporphyrinogen dehydrogenase (EC 1.3.98.3). Genes: hemN (C1638_007745, A0A316X4R6)
  coproporphyrinogen III + 2 S-adenosyl-L-methionine = protoporphyrinogen IX + 2 5'-deoxyadenosine + 2 L-methionine + 2 CO2 [RHEA:15425]

Sub-pathway: protoporphyrin-IX from protoporphyrinogen-IX
Step 1 of 1. Genes: C1638_008500 (A0A316WXU3)
  protoporphyrinogen IX + 3 A = protoporphyrin IX + 3 AH2 [RHEA:62000]
